L-proline degradation into L-glutamate in Nocardia bhagyanarayanae

Class: Amino-acid degradation. Proteins placed by automatic annotation (unreviewed entries).

Sub-pathway: L-glutamate from L-proline
Step 1 of 2: proline dehydrogenase (EC 1.5.5.2). Genes: FB390_6764 (A0A543EY98), FB390_2377 (A0A543FA88)
  L-proline + a quinone = (S)-1-pyrroline-5-carboxylate + a quinol + H(+) [RHEA:23784]
Step 2 of 2: L-glutamate gamma-semialdehyde dehydrogenase (EC 1.2.1.88). Genes: FB390_6765 (A0A543EYB4), FB390_2376 (A0A543FAD3)
  L-glutamate 5-semialdehyde + NAD(+) + H2O = L-glutamate + NADH + 2 H(+) [RHEA:30235]
